Organism: Mycobacterium avium subsp. hominissuis. Proteins placed by automatic annotation (unreviewed entries).

Sub-pathway: chorismate from D-erythrose 4-phosphate and phosphoenolpyruvate
Step 1 of 7: 3-deoxy-7-phosphoheptulonate synthase (EC 2.5.1.54). Genes: DFS55_14805 (A0A2A3L3E9), DFS55_16255 (A0A2A3LAU5)
  D-erythrose 4-phosphate + phosphoenolpyruvate + H2O = 7-phospho-2-dehydro-3-deoxy-D-arabino-heptonate + phosphate [RHEA:14717]
Step 2 of 7: 3-dehydroquinate synthase (EC 4.2.3.4). Genes: aroB (DFS55_09550, A0A3B6X6N3)
  7-phospho-2-dehydro-3-deoxy-D-arabino-heptonate = 3-dehydroquinate + phosphate [RHEA:21968]
Step 3 of 7: 3-dehydroquinate dehydratase (EC 4.2.1.10). Genes: aroQ (DFS55_09555, A0A2A3LBU5)
  3-dehydroquinate = 3-dehydroshikimate + H2O [RHEA:21096]
Step 5 of 7: shikimate kinase (EC 2.7.1.71). Genes: aroK (DFS55_09545, A0A3B6XFP8)
  shikimate + ATP = 3-phosphoshikimate + ADP + H(+) [RHEA:13121]
Step 6 of 7: 3-phosphoshikimate 1-carboxyvinyltransferase (EC 2.5.1.19). Genes: aroA (DFS55_05540, A0A3B6X539)
  3-phosphoshikimate + phosphoenolpyruvate = 5-O-(1-carboxyvinyl)-3-phosphoshikimate + phosphate [RHEA:21256]
Step 7 of 7: chorismate synthase (EC 4.2.3.5). Genes: aroC (DFS55_09540, A0A2U2E4Y0)
  5-O-(1-carboxyvinyl)-3-phosphoshikimate = chorismate + phosphate [RHEA:21020]

Pathway: chorismate biosynthesis (metabolic intermediate biosynthesis) in Mycobacterium avium subsp. hominissuis.
